Extension of Telomeres

Organism: Gallus gallus
Source: Reactome R-GGA-180786

Inferred computationally, by protein orthology, from the curated human pathway; names of forms and residue numbers follow that pathway's proteins.

PMID: 15189140

Parent pathway: Telomere Maintenance
Sub-pathways:
- Telomere Extension By Telomerase (followed by: Telomere C-strand (Lagging Strand) Synthesis)
- Telomere C-strand (Lagging Strand) Synthesis

Participating genes (sub-pathways included) (44): ACD, ANKRD28, BLM, CCNA1, CCNA2, CDK2, CHTF18, CHTF8, CTC1, DKC1, DNA2, DSCC1, FEN1, GAR1, LIG1, PCNA, POLA1, POLA2, POLD2, POLD3, POLD4, POT1, PPP6R3, PRIM1, PRIM2, RCJMB04_23h2, RFC1, RFC2, RFC3, RFC4, RFC5, RPA1, RPA2, RPA3, RTEL1, SHQ1, STN1, TEN1, TERF1, TERF2, TERF2IP, TERT, WRAP53, WRN